Organism: Durio zibethinus
Source: MapMan bin assignment (PLAZA 5.0)

Genes assigned to this bin (2):
- Duzib187G1462
- Duzib147G0344

MapMan bin: Cytoskeleton organisation > actin and tubulin folding > CCT chaperonin folding complex > subunit gamma (CCT3)
Identifier: 20.3.1.3
Parent bin: Cytoskeleton organisation > actin and tubulin folding > CCT chaperonin folding complex
